Organism: Caulobacter endophyticus. Proteins placed by automatic annotation (unreviewed entries).

Sub-pathway: FAD from FMN
Step 1 of 1: FAD synthase (EC 2.7.7.2); riboflavin kinase (EC 2.7.1.26). Genes: DDF67_01740 (A0A2T9KDK6)
  FMN + ATP + H(+) = FAD + diphosphate [RHEA:17237]
  riboflavin + ATP = FMN + ADP + H(+) [RHEA:14357]

Pathway: FAD biosynthesis (cofactor biosynthesis) in Caulobacter endophyticus.
